Vitamin B6 metabolism - Sanguibacter biliveldensis
KEGG pathway sbil00750
Organism: Sanguibacter biliveldensis (Prokaryotes > Bacteria > Actinomycetota > Sanguibacter)
The steps and any description are KEGG's general ones. This genome's genes are matched to them by orthology.
Only part of this genome's gene assignments is listed here.
Class: Metabolism > Metabolism of cofactors and vitamins

Reactions
  2-Oxo-3-hydroxy-4-phosphobutanoate <=> O-Phospho-4-hydroxy-L-threonine. O-Phospho-4-hydroxy-L-threonine + 2-Oxoglutarate <=> 2-Oxo-3-hydroxy-4-phosphobutanoate + L-Glutamate (R05085, EC 2.6.1.52). Catalysed by phosphoserine aminotransferase: serC (SANBI_003014).
  Pyridoxine phosphate => Pyridoxal phosphate. Pyridoxine phosphate + Oxygen <=> Hydrogen peroxide + Pyridoxal phosphate (R00278, EC 1.4.3.5). Catalysed by pyridoxamine 5'-phosphate oxidase: SANBI_002805.
  O-Phospho-4-hydroxy-L-threonine => 4-Hydroxy-L-threonine. O-Phospho-4-hydroxy-L-threonine + H2O <=> 4-Hydroxy-L-threonine + Orthophosphate (R05086, EC 4.2.3.1). Catalysed by threonine synthase: thrC (SANBI_000974).
  Pyridoxal => Pyridoxal phosphate. ATP + Pyridoxal <=> ADP + Pyridoxal phosphate (R00174, EC 2.7.1.35). Catalysed by pyridoxine kinase: thiD (SANBI_002086), pdxY (SANBI_003701).
  Pyridoxine <=> Pyridoxal. Pyridoxine + Oxygen <=> Pyridoxal + Hydrogen peroxide (R01711, EC 1.4.3.5). Catalysed by pyridoxamine 5'-phosphate oxidase: SANBI_002805.
  Pyridoxine => Pyridoxine phosphate. ATP + Pyridoxine <=> ADP + Pyridoxine phosphate (R01909, EC 2.7.1.35). Catalysed by pyridoxine kinase: thiD, pdxY.
  Pyridoxamine phosphate => Pyridoxal phosphate. Pyridoxamine phosphate + H2O + Oxygen <=> Pyridoxal phosphate + Ammonia + Hydrogen peroxide (R00277, EC 1.4.3.5). Catalysed by pyridoxamine 5'-phosphate oxidase: SANBI_002805.
  Pyridoxamine <=> Pyridoxal. Pyridoxamine + H2O + Oxygen <=> Pyridoxal + Ammonia + Hydrogen peroxide (R01710, EC 1.4.3.5). Catalysed by pyridoxamine 5'-phosphate oxidase: SANBI_002805.
  Pyridoxamine => Pyridoxamine phosphate. ATP + Pyridoxamine <=> ADP + Pyridoxamine phosphate (R02493, EC 2.7.1.35). Catalysed by pyridoxine kinase: thiD, pdxY.
